Metabolic network rhea_HUMAN of Homo sapiens (Human): one group of reactions.

- GMP reductase: GMP + NADPH + 2 H(+) <=> IMP + NADP(+) + NH4(+) [generic compartment 1]. Genes: GMPR or GMPR2

Group: Oxidoreductases: acting on other nitrogenous compounds as donors (EC 1.7)
